Regulon: Vradi08g17230 targets
Species: Vigna radiata
Database: PlantRegMap
Method: promoter motif matches that lie in conserved elements or pass the FunTFBS conservation filter

Targets with a functional binding site (FunTFBS) (26):
Vradi09g05290, Vradi0007s01320, Vradi10g02710, Vradi05g22950, Vradi04g00060, Vradi0180s00200, Vradi08g06680, Vradi0184s00240, Vradi08g00250, Vradi0234s00370, Vradi01g09630, Vradi0293s00080, Vradi07g09930, Vradi05g23100, Vradi11g07240, Vradi06g02140, Vradi0418s00020, Vradi07g31110, Vradi01g09320, Vradi0179s00460, Vradi02g05920, Vradi08g09320, Vradi0275s00120, Vradi03g08450, Vradi08g11450,
Vradi08g03780

Targets with a motif in a conserved element (171):
Vradi0303s00050, Vradi07g19680, Vradi10g07500, Vradi08g15330, Vradi10g03130, Vradi05g10390, Vradi09g05930, Vradi04g03560, Vradi02g03550, Vradi10g03950, Vradi08g19020, Vradi02g12540, Vradi05g06450, Vradi11g07750, Vradi03g08050, Vradi0122s00070, Vradi08g17230, Vradi05g00030, Vradi05g10370, Vradi04g06420, Vradi05g20290, Vradi01g05760, Vradi0538s00020, Vradi04g04180, Vradi05g07000,
Vradi08g19930, Vradi03g07080, Vradi09g04230, Vradi11g08370, Vradi06g07240, Vradi11g01780, Vradi0111s00140, Vradi09g03550, Vradi02g13250, Vradi06g08840, Vradi06g00210, Vradi11g01650, Vradi02g00540, Vradi08g21550, Vradi0083s00410, Vradi01g00770, Vradi08g11630, Vradi0161s00010, Vradi0086s00680, Vradi06g10380, Vradi08g07360, Vradi06g10870, Vradi02g07580, Vradi02g13530, Vradi10g01760,
Vradi0137s00220, Vradi03g06870, Vradi01g04120, Vradi10g10320, Vradi02g07060, Vradi0315s00230, Vradi11g07010, Vradi04g06960, Vradi02g03950, Vradi03g03360, Vradi10g11160, Vradi05g10300, Vradi01g02600, Vradi09g08900, Vradi05g12450, Vradi03g00810, Vradi08g10230, Vradi09g03150, Vradi0153s00250, Vradi04g09260, Vradi01g09260, Vradi01g02370, Vradi06g16670, Vradi0264s00070, Vradi08g22340,
Vradi08g11500, Vradi04g08910, Vradi02g05930, Vradi11g07210, Vradi07g11590, Vradi05g12070, Vradi07g19000, Vradi08g18640, Vradi07g24430, Vradi07g10680, Vradi07g25480, Vradi08g20920, Vradi08g17960, Vradi0086s00280, Vradi11g03250, Vradi01g13660, Vradi07g13320, Vradi05g00540, Vradi0048s00720, Vradi11g01710, Vradi07g15650, Vradi09g07160, Vradi08g17790, Vradi02g10490, Vradi03g05870,
Vradi06g00530, Vradi01g05570, Vradi07g16170, Vradi05g01230, Vradi05g21980, Vradi07g29060, Vradi0437s00020, Vradi01g11580, Vradi08g01400, Vradi01g14100, Vradi10g00330, Vradi05g10120, Vradi07g27900, Vradi03g03330, Vradi06g08780, Vradi07g02240, Vradi0083s00110, Vradi09g00930, Vradi0410s00030, Vradi07g26140, Vradi0051s00590, Vradi03g05730, Vradi07g23480, Vradi04g04980, Vradi0111s00170,
Vradi0169s00150, Vradi07g17800, Vradi0246s00480, Vradi0215s00380, Vradi05g16490, Vradi07g23200, Vradi11g11770, Vradi06g00160, Vradi03g00950, Vradi07g24460, Vradi02g01920, Vradi03g06520, Vradi0154s00460, Vradi08g02300, Vradi02g02830, Vradi08g05930, Vradi11g00870, Vradi04g01610, Vradi01g11240, Vradi07g14400, Vradi08g01260, Vradi0154s00400, Vradi11g13170, Vradi0083s00900, Vradi07g05480,
Vradi11g11930, Vradi07g04590, Vradi04g08880, Vradi0007s02330, Vradi05g04600, Vradi11g06520, Vradi04g04350, Vradi07g21240, Vradi06g00610, Vradi05g06110, Vradi11g05020, Vradi0154s00270, Vradi08g19910, Vradi05g14010, Vradi07g27000, Vradi07g22000, Vradi0007s02090, Vradi01g07910, Vradi01g05800, Vradi07g11390, Vradi06g05340
